# Alzheimer disease - Physeter macrocephalus (sperm whale)
KEGG pathway pcad05010
Organism: Physeter macrocephalus (sperm whale) (Eukaryotes > Animals > Mammals > Artiodactyla)
Genes are placed on KEGG's reference pathway by orthology. The organism may not use every step.
Class: Human Diseases > Neurodegenerative disease

[Interactions and regulation (reference wiring, genes placed by orthology)]
  APP binds APBB1.
  APP inhibits GAPDH/102977642 [GAPDH].
  MAPT inhibits ND1 group (ND1, ND2, ND3, ND4, ND4L, ND5, ND6, NDUFV1, NDUFV2, NDUFV3, NDUFA2, NDUFA3, COXFA4L2, COXFA4, NDUFA5, NDUFA6, NDUFA7, NDUFA8, NDUFA10, NDUFAB1, NDUFA11, NDUFA12, NDUFA13, NDUFB3, NDUFB4, NDUFB5, NDUFB6, NDUFB7, NDUFB8, NDUFB9, NDUFB10, NDUFB11, NDUFS1, NDUFS2, NDUFS3, NDUFS4, NDUFS5, NDUFS6, NDUFS7, NDUFS8, NDUFC1, NDUFC2, 102973178 [NDUFV1], 114483880 [NDUFV1], 102977740 [NDUFV3], 112062454 [NDUFA4], 112062463 [NDUFA4], 112064644 [NDUFA4], 112066780 [NDUFA4], 102981654 [NDUFA5], 102990603 [NDUFA9], 112066518 [NDUFA9], 102980395 [NDUFAB1], 102983006 [NDUFB2], 102987193 [NDUFB2], 112066265 [NDUFB2], 102988963 [NDUFB4], 102987521 [NDUFC1]).
  Manganese(2+) inhibits SDHA group (SDHA, SDHB, SDHC, SDHD, 102986405 [SDHD]).
  RTN3/RTN4 inhibits BACE1/BACE2.
  Hg inhibits MME.
  The complex of APOE + LPL activates LRP1.
  Amyloid beta protein 40/Amyloid beta protein 42 activates PPID/102991119 [PPID].
  Amyloid beta protein 40/Amyloid beta protein 42 inhibits COX3 group (COX3, COX1, COX2, COX4I1, COX4I2, COX5A, COX5B, COX6A2, COX6A1, COX6B2, COX6B1, COX7A2, COX7A2L, COX7A1, COX7B, COX7B2, COX7C, COX8A, 102980589 [COX5B], 102985671 [COX5B], 102988355 [COX7A], 114486535 [COX7A], 112064834 [COX7C]) and HSD17B10.
  PPID/102991119 [PPID] activates VDAC1 group (VDAC1, VDAC2, VDAC3, SLC25A5, SLC25A31, SLC25A6, SLC25A4, 102974857 [VDAC1], 102992414 [VDAC1], 112066461 [VDAC3], 102996437 [SLC25A4S], 102979394 [PPIF]).
  CYCS group (CYCS, 102977457 [CYC], 102978194 [CYC], 102978471 [CYC], 102980282 [CYC], 102986675 [CYC], 112063874 [CYC]) activates CASP9.
  CASP9 activates CASP3.
  APAF1 activates CASP9.
  Amyloid beta protein 40/Amyloid beta protein 42 activates FAS/TNFRSF1A, CHRM1 group (CHRM1, CHRM3, CHRM5, GRM5), AGER, GRIN1 group (GRIN1, GRIN2B, GRIN2C, GRIN2D), CACNA1C group (CACNA1C, CACNA1D, CACNA1F, CACNA1S) and 102990403 [CHRNA7].
  Amyloid beta protein 40/Amyloid beta protein 42 indirectly activates DKK4/DKK2/DKK1.
  CHRM1 group activates 102979158 [GNAQ].
  102979158 [GNAQ] activates PLCB3 group (PLCB3, PLCB1, PLCB2, PLCB4).
  PLCB3 group activates D-myo-Inositol 1,4,5-trisphosphate.
  D-myo-Inositol 1,4,5-trisphosphate activates ITPR2/ITPR3.
  FAS/TNFRSF1A activates 102973514 [FADD]/112067437 [FADD].
  102973514 [FADD]/112067437 [FADD] activates CASP8.
  CASP8 activates CASP3.
  DKK4/DKK2/DKK1 inhibits WNT1 group (WNT1, WNT2, WNT2B, WNT3A, WNT3, WNT4, WNT5A, WNT6, WNT7B, WNT7A, WNT8B, WNT8A, WNT9B, WNT9A, WNT10B, WNT10A, WNT11, WNT16).
  WNT1 group activates the complex of LRP5/LRP6 + FZD7 group (FZD7, FZD1, FZD2, FZD3, FZD4, FZD5, FZD8, FZD6, FZD9, FZD10).
  The complex of LRP5/LRP6 + FZD7 group activates DVL3/DVL2/DVL1.
  DVL3/DVL2/DVL1 inhibits GSK3B.
  GSK3B activates MAPT by phosphorylation.
  GSK3B inhibits CTNNB1 by phosphorylation.
  MAPT inhibits TUBAL3 group (TUBAL3, TUBA8, 102980636 [TUBA], 102982837 [TUBA], 102990900 [TUBA], 102990956 [TUBA], 102992310 [TUBA], 112064711 [TUBA], 112067146 [TUBA]) and TUBB3 group (TUBB3, TUBB, TUBB4B, TUBB2A, TUBB1, TUBB4A, TUBB6, 102984856 [TUBB]).
  AGER activates NOX1/CYBB/NOX4 and HRAS group (HRAS, KRAS, NRAS, 102992439 [NRAS]).
  HRAS group activates ARAF/BRAF/RAF1.
  ARAF/BRAF/RAF1 activates MAP2K1/MAP2K2 by phosphorylation.
  MAP2K1/MAP2K2 activates MAPK1/MAPK3 by phosphorylation.
  NOX1/CYBB/NOX4 activates Superoxide.
  Superoxide activates RELA/NFKB1.
  RELA/NFKB1 induces expression of NOS2, PTGS2, TNF, IL6, IL1A/IL1B and CSF1.
  Calcium cation activates PPP3CC group (PPP3CC, PPP3CB, PPP3CA, PPP3R2, PPP3R1), NOS1, CAPN1/CAPN2 and CALM1 group (CALM1, CALM3, CALML4, 102977506 [CALM], 102988232 [CALM], 102996886 [CALM], 129392645 [CALM]).
  Calcium cation indirectly activates MAPK1/MAPK3.
  MAPK1/MAPK3 activates CASP3.
  CALM1 group activates PPP3CC group.
  PPP3CC group activates BAD by dephosphorylation.
  PPP3CC group activates GSK3B.
  GSK3B activates ARAF/BRAF/RAF1 and MAP2K1/MAP2K2 by phosphorylation.
  NOS1 activates Nitric oxide.
  CAPN1/CAPN2 activates CDK5R1.
  PSEN1/PSEN2 activates RYR3 and ITPR2/ITPR3.
  PSEN1/PSEN2 inhibits EIF2AK3 and 102987670 [ERN1].
  PSEN1/PSEN2 indirectly inhibits ATF6.
  EIF2AK3 activates EIF2S1.
  EIF2S1 activates ATF4.
  ATF4 induces expression of DDIT3/102980242 [DDIT3].
  102987670 [ERN1] activates XBP1.
  102987670 [ERN1] binds TRAF2.
  TRAF2 activates MAP3K5.
  MAP3K5 activates MAP2K7 by phosphorylation.
  MAP2K7 activates MAPK9/MAPK10/MAPK8 by phosphorylation.
  ATF6 induces expression of XBP1 and DDIT3/102980242 [DDIT3].
  Amyloid beta protein 40/Amyloid beta protein 42 inhibits the complex of PSMA6 group (PSMA6, PSMA2, PSMA4, PSMA8, PSMA7, PSMA5, PSMA1, PSMA3, PSMB6, PSMB7, PSMB3, PSMB2, PSMB5, PSMB1, PSMB4, 102991148 [PSMA6], 102990397 [PSMB2]) + PSMC2 group (PSMC2, PSMC1, PSMC4, PSMC6, PSMC3, PSMC5, PSMD2, PSMD1, PSMD3, PSMD9, PSMD12, PSMD11, PSMD6, PSMD7, PSMD13, PSMD4, PSMD14, PSMD8, ADRM1, SEM1, 114485514 [PSMD2], 102975107 [PSMD9]).
  Zinc cation activates GSK3B.
  Amyloid beta protein 40/Amyloid beta protein 42 activates MAP3K5.
  Fe2+ activates CDK5.
  CDK5 activates GSK3B.
  CDK5 activates MAPT by phosphorylation.
  CDK5R1 activates MAPT by phosphorylation.
  CASP3 activates MAPT.
  CASP7 activates MAPT.
  PSEN1 activates GSK3B.
  GSK3B inhibits KIF5B group (KIF5B, KIF5A, KIF5C, KLC3, KLC1, KLC2, KLC4) by phosphorylation.
  [Protein]-N(epsilon)-(carboxymethyl)lysine/[Protein]-N(epsilon)-(carboxyethyl)lysine/[Protein]-pyrraline activates AGER.
  102989160 [AMBRA1] activates BECN2/BECN1 by phosphorylation.
  TNF activates TNFRSF1A.
  EIF2AK2 inhibits IRS1 group (IRS1, IRS2, IRS4, 102982336 [IRS3]) by phosphorylation.
  IRS1 group activates PIK3CB group (PIK3CB, PIK3CD, PIK3CA, PIK3R3, PIK3R1, PIK3R2).
  PIK3CB group activates Phosphatidylinositol-3,4,5-trisphosphate.
  Phosphatidylinositol-3,4,5-trisphosphate activates AKT3/AKT1/102990087 [AKT].
  MAPK9/MAPK10/MAPK8 inhibits IRS1 group by phosphorylation.
  CHUK group (CHUK, IKBKB, IKBKG, 114485485 [IKBKG]) inhibits IRS1 group by phosphorylation.
  MTOR inhibits the complex of ULK1/ULK2 + 102992551 [ATG13]/112066681 [ATG13] + RB1CC1 + ATG101 by phosphorylation.
  The complex of BECN2/BECN1 + PIK3R4 + PIK3C3 + ATG14 + NRBF2 activates 1-Phosphatidyl-1D-myo-inositol 3-phosphate.
  1-Phosphatidyl-1D-myo-inositol 3-phosphate activates WIPI2/102977297 [WIPI1_2].
  ATG2B/ATG2A binds WIPI2/102977297 [WIPI1_2].

[Genes]
  102977642: LOW QUALITY PROTEIN: glyceraldehyde-3-phosphate dehydrogenase-like [K00134; EC 1.2.1.12]
  GAPDH (102995243): glyceraldehyde-3-phosphate dehydrogenase [K00134; EC 1.2.1.12]
  WNT2 (102984033): protein Wnt-2 [K00182]
  WNT2B (102988919): protein Wnt-2b [K00182]
  SDHA (102987120): succinate dehydrogenase [ubiquinone] flavoprotein subunit, mitochondrial isoform X1 [K00234; EC 1.3.5.1]
  SDHB (102987604): succinate dehydrogenase [ubiquinone] iron-sulfur subunit, mitochondrial [K00235; EC 1.3.5.1]
  SDHC (102988081): succinate dehydrogenase cytochrome b560 subunit, mitochondrial [K00236]
  SDHD (102974199): succinate dehydrogenase [ubiquinone] cytochrome b small subunit, mitochondrial isoform X1 [K00237]
  102986405: succinate dehydrogenase (ubiquinone) membrane anchor subunit [K00237]
  WNT3A (102986761): protein Wnt-3a [K00312]
  WNT3 (102993662): proto-oncogene Wnt-3 isoform X2 [K00312]
  WNT4 (102975662): protein Wnt-4 isoform X2 [K00408]
  UQCRFS1 (102990513): cytochrome b-c1 complex subunit Rieske, mitochondrial [K00411; EC 7.1.1.8]
  CYTB (809414): cytochrome b [K00412]
  CYC1 (102987911): ubiquinol-cytochrome c reductase cytochrome c1 subunit [K00413]
  UQCRC1 (102978880): cytochrome b-c1 complex subunit 1, mitochondrial isoform X1 [K00414]
  102985816: LOW QUALITY PROTEIN: cytochrome b-c1 complex subunit 2, mitochondrial-like [K00415]
  UQCRC2 (102995688): cytochrome b-c1 complex subunit 2, mitochondrial [K00415]
  UQCRH (102977269): ubiquinol-cytochrome c reductase subunit 6 [K00416]
  102977972: ubiquinol-cytochrome c reductase subunit 7 [K00417]
  UQCRB (102979050): ubiquinol-cytochrome c reductase subunit 7 [K00417]
  102980309: ubiquinol-cytochrome c reductase subunit 7 [K00417]
  UQCRQ (102987198): ubiquinol-cytochrome c reductase subunit 8 [K00418]
  102990963: ubiquinol-cytochrome c reductase subunit 8 [K00418]
  UQCR10 (102975060): ubiquinol-cytochrome c reductase subunit 9 [K00419]
  102987138: ubiquinol-cytochrome c reductase subunit 10 [K00420]
  UQCR11 (102992839): ubiquinol-cytochrome c reductase subunit 10 [K00420]
  102993375: ubiquinol-cytochrome c reductase subunit 10 [K00420]
  WNT5A (102984556): protein Wnt-5a isoform X1 [K00444]
  WNT6 (102993713): protein Wnt-6 [K00445]
  WNT7B (102985991): protein Wnt-7b [K00572]
  WNT7A (114484267): protein Wnt-7a [K00572]
  WNT8B (102975016): protein Wnt-8b [K00714]
  WNT8A (102982375): protein Wnt-8a [K00714]
  PIK3C3 (102975170): phosphatidylinositol 3-kinase catalytic subunit type 3 isoform X1 [K00914; EC 2.7.1.137]
  PIK3CB (102977108): phosphatidylinositol 4,5-bisphosphate 3-kinase catalytic subunit beta isoform [K00922; EC 2.7.1.153]
  PIK3CD (102978952): phosphatidylinositol 4,5-bisphosphate 3-kinase catalytic subunit delta isoform [K00922; EC 2.7.1.153]
  PIK3CA (102986098): phosphatidylinositol 4,5-bisphosphate 3-kinase catalytic subunit alpha isoform [K00922; EC 2.7.1.153]
  LPL (102976943): lipoprotein lipase [K01059; EC 3.1.1.34]
  WNT9B (102973614): protein Wnt-9b [K01064]
  WNT9A (102990829): protein Wnt-9a [K01064]
  WNT10B (102983815): protein Wnt-10b [K01357]
  WNT10A (102992887): protein Wnt-10a [K01357]
  CAPN1 (102984504): calpain-1 catalytic subunit isoform X1 [K01367; EC 3.4.22.52]
  WNT11 (102987189): protein Wnt-11 isoform X1 [K01384]
  MME (102991612): neprilysin isoform X1 [K01389; EC 3.4.24.11]
  IDE (102984672): insulin-degrading enzyme isoform X1 [K01408; EC 3.4.24.56]
  WNT16 (102994549): protein Wnt-16 [K01558]
  APAF1 (102994125): apoptotic protease-activating factor 1 isoform X1 [K02084]
  APC (102973647): adenomatous polyposis coli protein isoform X1 [K02085]
  APC2 (102990003): adenomatous polyposis coli protein 2 [K02085]
  CDK5 (102986821): cyclin-dependent kinase 5 isoform X1 [K02090; EC 2.7.11.22]
  CTNNB1 (102987227): catenin beta-1 [K02105]
  ATP8 (809408): ATP synthase F0 subunit 8 [K02125]
  ATP6 (809407): ATP synthase F0 subunit 6 [K02126]
  102984767: F-type H+-transporting ATPase subunit b [K02127]
  ATP5PB (102986595): ATP synthase F(0) complex subunit B1, mitochondrial [K02127]
  102980725: F-type H+-transporting ATPase subunit c [K02128]
  ATP5MC1 (102981753): ATP synthase F(0) complex subunit C1, mitochondrial [K02128]
  102984789: F-type H+-transporting ATPase subunit c [K02128]
  102986853: F-type H+-transporting ATPase subunit c [K02128]
  ATP5MC3 (102988154): ATP synthase F(0) complex subunit C3, mitochondrial [K02128]
  ATP5MC2 (102990622): ATP synthase F(0) complex subunit C2, mitochondrial isoform X2 [K02128]
  ATP5PF (102975681): ATP synthase-coupling factor 6, mitochondrial [K02131]
  ATP5F1A (102992400): ATP synthase subunit alpha, mitochondrial [K02132]
  102982387: LOW QUALITY PROTEIN: ATP synthase subunit beta, mitochondrial-like [K02133; EC 7.1.2.2]
  ATP5F1B (102987024): ATP synthase subunit beta, mitochondrial [K02133; EC 7.1.2.2]
  ATP5F1D (102975464): ATP synthase subunit delta, mitochondrial [K02134]
  ATP5F1C (102976848): ATP synthase subunit gamma, mitochondrial isoform X1 [K02136]
  ATP5PO (102980990): ATP synthase subunit O, mitochondrial [K02137]
  ATP5PD (102978136): ATP synthase subunit d, mitochondrial [K02138]
  102985054: F-type H+-transporting ATPase subunit d [K02138]
  AXIN1 (102986270): axin-1 isoform X1 [K02157]
  BAD (102974655): bcl2-associated agonist of cell death [K02158]
  DKK4 (102977804): dickkopf-related protein 4 [K02165]
  DKK2 (102984882): dickkopf-related protein 2 isoform X1 [K02165]
  DKK1 (102995746): dickkopf-related protein 1 [K02165]
  CALM1 (102976671): calmodulin-1 [K02183]
  102977506: uncharacterized protein LOC102977506 [K02183]
  102988232: calmodulin-alpha [K02183]
  CALM3 (102988309): calmodulin-3 [K02183]
  CALML4 (102993731): calmodulin-like protein 4 isoform X1 [K02183]
  102996886: calmodulin-1-like [K02183]
  129392645: neo-calmodulin-like [K02183]
  CASP3 (102977692): caspase-3 [K02187; EC 3.4.22.56]
  FZD2 (129391354): frizzled-2 [K02235]
  COX1 (809412): cytochrome c oxidase subunit I [K02256; EC 7.1.1.9]
  COX2 (809416): cytochrome c oxidase subunit II [K02261]
  COX3 (809417): cytochrome c oxidase subunit III [K02262]
  COX4I1 (102974489): cytochrome c oxidase subunit 4 [K02263]
  COX4I2 (102980141): cytochrome c oxidase subunit 4 [K02263]
  COX5A (102987053): cytochrome c oxidase subunit 5a [K02264]
  102980589: cytochrome c oxidase subunit 5b [K02265]
  102985671: cytochrome c oxidase subunit 5b [K02265]
  COX5B (102995827): cytochrome c oxidase subunit 5b [K02265]
  COX6A2 (102981962): cytochrome c oxidase subunit 6a [K02266]
  COX6A1 (102996653): cytochrome c oxidase subunit 6a [K02266]
  COX6B2 (102982476): cytochrome c oxidase subunit 6b [K02267]
  COX6B1 (102985766): cytochrome c oxidase subunit 6b [K02267]
  COX7A2 (102979558): cytochrome c oxidase subunit 7a [K02270]
  COX7A2L (102982513): cytochrome c oxidase subunit 7a [K02270]
  102988355: cytochrome c oxidase subunit 7a [K02270]
  COX7A1 (102996142): cytochrome c oxidase subunit 7a [K02270]
  114486535: cytochrome c oxidase subunit 7a [K02270]
  COX7B (102977966): cytochrome c oxidase subunit 7b [K02271]
  COX7B2 (102986020): cytochrome c oxidase subunit 7b [K02271]
  COX7C (102986579): cytochrome c oxidase subunit 7c [K02272]
  112064834: cytochrome c oxidase subunit 7c [K02272]
  COX8A (112067434): cytochrome c oxidase subunit 8 [K02273]
  FZD3 (102991087): frizzled-3 isoform X2 [K02329]
  DVL3 (102974146): segment polarity protein dishevelled homolog DVL-3 [K02353]
  DVL2 (102980874): segment polarity protein dishevelled homolog DVL-2 isoform X4 [K02353]
  DVL1 (102989999): segment polarity protein dishevelled homolog DVL-1 isoform X3 [K02353]
  FZD4 (102995896): frizzled-4 isoform X1 [K02354]
  102973514: FAS-associated death domain protein [K02373]
  112067437: FAS-associated death domain protein [K02373]
  FZD5 (102986749): frizzled-5 [K02375]
  FZD8 (112066481): frizzled-8 [K02375]
  FZD6 (102990598): frizzled-6 isoform X5 [K02376]
  FZD7 (102989968): frizzled-7 [K02432]
  FZD1 (112066002): frizzled-1 [K02432]
  NFKB1 (102981135): nuclear factor NF-kappa-B p105 subunit isoform X1 [K02580]
  PIK3R3 (102975555): phosphatidylinositol 3-kinase regulatory subunit gamma [K02649]
  PIK3R1 (102991192): phosphatidylinositol 3-kinase regulatory subunit alpha isoform X2 [K02649]
  PIK3R2 (102991779): phosphatidylinositol 3-kinase regulatory subunit beta [K02649]
  PSMA1 (102990590): proteasome subunit alpha type-1 [K02725; EC 3.4.25.1]
  PSMA2 (102974386): proteasome subunit alpha type-2 [K02726; EC 3.4.25.1]
  PSMA3 (102976293): proteasome subunit alpha type-3 isoform X1 [K02727; EC 3.4.25.1]
  PSMA4 (102996710): proteasome subunit alpha type-4 [K02728; EC 3.4.25.1]
  PSMA5 (102994783): proteasome subunit alpha type-5 isoform X1 [K02729; EC 3.4.25.1]
  102991148: LOW QUALITY PROTEIN: proteasome subunit alpha type-6-like [K02730; EC 3.4.25.1]
  PSMA6 (102996968): proteasome subunit alpha type-6 [K02730; EC 3.4.25.1]
  PSMA8 (102995020): proteasome subunit alpha-type 8 [K02731; EC 3.4.25.1]
  PSMA7 (102996977): proteasome subunit alpha type-7 [K02731; EC 3.4.25.1]
  PSMB1 (102977137): proteasome subunit beta type-1 [K02732; EC 3.4.25.1]
  PSMB2 (102973883): proteasome subunit beta type-2 [K02734; EC 3.4.25.1]
  102990397: LOW QUALITY PROTEIN: proteasome subunit beta type-2-like [K02734; EC 3.4.25.1]
  PSMB3 (102989606): proteasome subunit beta type-3 [K02735; EC 3.4.25.1]
  PSMB4 (102992487): proteasome subunit beta type-4 [K02736; EC 3.4.25.1]
  PSMB5 (102982265): proteasome subunit beta type-5 [K02737; EC 3.4.25.1]
  PSMB6 (102978665): proteasome subunit beta type-6 [K02738; EC 3.4.25.1]
  PSMB7 (102989851): proteasome subunit beta type-7 [K02739; EC 3.4.25.1]
  HRAS (102994715): GTPase HRas isoform X2 [K02833]
  FZD9 (102985281): frizzled-9 [K02842]
  FZD10 (102995752): frizzled-10 [K02842]
  PSMD2 (102994557): 26S proteasome non-ATPase regulatory subunit 2 [K03028]
  114485514: 26S proteasome non-ATPase regulatory subunit 2-like [K03028]
  PSMD4 (102987409): 26S proteasome non-ATPase regulatory subunit 4 isoform X1 [K03029]
  PSMD14 (102976705): 26S proteasome non-ATPase regulatory subunit 14 isoform X1 [K03030]
  PSMD8 (102996856): 26S proteasome non-ATPase regulatory subunit 8 isoform X1 [K03031]
  PSMD1 (102983623): 26S proteasome non-ATPase regulatory subunit 1 [K03032]
  PSMD3 (102987990): 26S proteasome non-ATPase regulatory subunit 3 [K03033]
  PSMD12 (102984224): 26S proteasome non-ATPase regulatory subunit 12 isoform X1 [K03035]
  PSMD11 (102979667): 26S proteasome non-ATPase regulatory subunit 11 [K03036]
  PSMD6 (102980218): 26S proteasome non-ATPase regulatory subunit 6 isoform X2 [K03037]
  PSMD7 (102981862): 26S proteasome non-ATPase regulatory subunit 7 [K03038]
  PSMD13 (102993163): 26S proteasome non-ATPase regulatory subunit 13 [K03039]
  PSMC2 (102984679): 26S proteasome regulatory subunit 7 [K03061]
  PSMC1 (102975603): 26S proteasome regulatory subunit 4 [K03062]
  PSMC4 (102988340): 26S proteasome regulatory subunit 6B [K03063]
  PSMC6 (102987341): 26S proteasome regulatory subunit 10B [K03064]
  PSMC3 (102995657): 26S proteasome regulatory subunit 6A [K03065]
  PSMC5 (102983885): 26S proteasome regulatory subunit 8 [K03066]
  LRP5 (102979210): low-density lipoprotein receptor-related protein 5 [K03068]
  LRP6 (102994071): low-density lipoprotein receptor-related protein 6 isoform X1 [K03068]
  FRAT1 (102982313): proto-oncogene FRAT1 [K03069]
  GSK3B (102978702): glycogen synthase kinase-3 beta isoform X1 [K03083; EC 2.7.11.26]
  FRAT2 (102985227): GSK-3-binding protein FRAT2 [K03096]
  102975161: LOW QUALITY PROTEIN: casein kinase II subunit alpha-like [K03097; EC 2.7.11.1]
  CSNK2A1 (102976104): casein kinase II subunit alpha [K03097; EC 2.7.11.1]
  CSNK2A2 (102992646): casein kinase II subunit alpha' [K03097; EC 2.7.11.1]
  CSNK2B (102976606): casein kinase II subunit beta [K03115]
  TNF (102983069): tumor necrosis factor [K03156]
  TNFRSF1A (102980613): tumor necrosis factor receptor superfamily member 1A isoform X1 [K03158]
  TRAF2 (102996185): TNF receptor-associated factor 2 isoform X1 [K03173; EC 2.3.2.27]
  WNT1 (102983530): proto-oncogene Wnt-1 [K03209]
  EIF2S1 (102975968): eukaryotic translation initiation factor 2 subunit 1 [K03237]
  CAPN2 (102976041): calpain-2 catalytic subunit isoform X1 [K03853; EC 3.4.22.53]
  ND1 (809418): NADH dehydrogenase subunit 1 [K03878; EC 7.1.1.2]
  ND2 (809419): NADH dehydrogenase subunit 2 [K03879; EC 7.1.1.2]
  ND3 (809409): NADH dehydrogenase subunit 3 [K03880; EC 7.1.1.2]
  ND4 (809410): NADH dehydrogenase subunit 4 [K03881; EC 7.1.1.2]
  ND4L (809413): NADH dehydrogenase subunit 4L [K03882; EC 7.1.1.2]
  ND5 (809415): NADH dehydrogenase subunit 5 [K03883; EC 7.1.1.2]
  ND6 (809411): NADH dehydrogenase subunit 6 [K03884; EC 7.1.1.2]
  NDUFS1 (102985726): NADH-ubiquinone oxidoreductase 75 kDa subunit, mitochondrial [K03934; EC 7.1.1.2]
  NDUFS2 (102990190): NADH dehydrogenase [ubiquinone] iron-sulfur protein 2, mitochondrial [K03935; EC 7.1.1.2]
  NDUFS3 (102973655): NADH dehydrogenase [ubiquinone] iron-sulfur protein 3, mitochondrial [K03936; EC 7.1.1.2]
  NDUFS4 (102974535): NADH dehydrogenase [ubiquinone] iron-sulfur protein 4, mitochondrial isoform X3 [K03937]
  NDUFS5 (102974022): NADH dehydrogenase [ubiquinone] iron-sulfur protein 5 [K03938]
  NDUFS6 (102982301): NADH dehydrogenase [ubiquinone] iron-sulfur protein 6, mitochondrial [K03939]
  NDUFS7 (102974600): NADH dehydrogenase [ubiquinone] iron-sulfur protein 7, mitochondrial [K03940; EC 7.1.1.2]
  NDUFS8 (102995627): NADH dehydrogenase [ubiquinone] iron-sulfur protein 8, mitochondrial isoform X1 [K03941; EC 7.1.1.2]
  102973178: NADH dehydrogenase [ubiquinone] flavoprotein 1, mitochondrial [K03942; EC 7.1.1.2]
  NDUFV1 (112067461): NADH dehydrogenase [ubiquinone] flavoprotein 1, mitochondrial [K03942; EC 7.1.1.2]
  114483880: NADH dehydrogenase [ubiquinone] flavoprotein 1, mitochondrial-like [K03942; EC 7.1.1.2]
  NDUFV2 (102992498): NADH dehydrogenase [ubiquinone] flavoprotein 2, mitochondrial [K03943; EC 7.1.1.2]
  102977740: NADH dehydrogenase (ubiquinone) flavoprotein 3 [K03944]
  NDUFV3 (102980571): NADH dehydrogenase [ubiquinone] flavoprotein 3, mitochondrial isoform X1 [K03944]
  NDUFA2 (102991568): NADH dehydrogenase [ubiquinone] 1 alpha subcomplex subunit 2 [K03946]
  NDUFA3 (102982622): NADH dehydrogenase [ubiquinone] 1 alpha subcomplex subunit 3 [K03947]
  COXFA4L2 (102976386): NADH dehydrogenase [ubiquinone] 1 alpha subcomplex subunit 4-like 2 [K03948]
  COXFA4 (102990827): cytochrome c oxidase subunit NDUFA4 [K03948]
  112062454: NADH dehydrogenase (ubiquinone) 1 alpha subcomplex subunit 4 [K03948]
  112062463: NADH dehydrogenase (ubiquinone) 1 alpha subcomplex subunit 4 [K03948]
  112064644: NADH dehydrogenase (ubiquinone) 1 alpha subcomplex subunit 4 [K03948]
  112066780: NADH dehydrogenase (ubiquinone) 1 alpha subcomplex subunit 4 [K03948]
  NDUFA5 (102979925): NADH dehydrogenase [ubiquinone] 1 alpha subcomplex subunit 5 [K03949]
  102981654: NADH dehydrogenase (ubiquinone) 1 alpha subcomplex subunit 5 [K03949]
  NDUFA6 (102996128): NADH dehydrogenase [ubiquinone] 1 alpha subcomplex subunit 6 [K03950]
  NDUFA7 (102992299): NADH dehydrogenase [ubiquinone] 1 alpha subcomplex subunit 7 [K03951]
  NDUFA8 (102974829): NADH dehydrogenase [ubiquinone] 1 alpha subcomplex subunit 8 [K03952]
  102990603: NADH dehydrogenase (ubiquinone) 1 alpha subcomplex subunit 9 [K03953]
  112066518: NADH dehydrogenase (ubiquinone) 1 alpha subcomplex subunit 9 [K03953]
  NDUFA10 (102988418): NADH dehydrogenase [ubiquinone] 1 alpha subcomplex subunit 10, mitochondrial isoform X5 [K03954]
  NDUFAB1 (102976499): acyl carrier protein, mitochondrial [K03955]
  102980395: NADH dehydrogenase (ubiquinone) 1 alpha/beta subcomplex 1, acyl-carrier protein [K03955]
  NDUFA11 (102982604): NADH dehydrogenase [ubiquinone] 1 alpha subcomplex subunit 11 isoform X1 [K03956]
  102983006: NADH dehydrogenase (ubiquinone) 1 beta subcomplex subunit 2 [K03958]
  102987193: NADH dehydrogenase (ubiquinone) 1 beta subcomplex subunit 2 [K03958]
  112066265: NADH dehydrogenase (ubiquinone) 1 beta subcomplex subunit 2 [K03958]
  NDUFB3 (102983330): NADH dehydrogenase [ubiquinone] 1 beta subcomplex subunit 3 [K03959]
  NDUFB4 (102980336): NADH dehydrogenase [ubiquinone] 1 beta subcomplex subunit 4 [K03960]
  102988963: NADH dehydrogenase (ubiquinone) 1 beta subcomplex subunit 4 [K03960]
  NDUFB5 (102991268): NADH dehydrogenase [ubiquinone] 1 beta subcomplex subunit 5, mitochondrial isoform X1 [K03961]
  NDUFB6 (102976162): NADH dehydrogenase [ubiquinone] 1 beta subcomplex subunit 6 isoform X1 [K03962]
  NDUFB7 (102976522): NADH dehydrogenase [ubiquinone] 1 beta subcomplex subunit 7 [K03963]
  NDUFB8 (102993725): NADH dehydrogenase [ubiquinone] 1 beta subcomplex subunit 8, mitochondrial [K03964]
  NDUFB9 (102990633): NADH dehydrogenase [ubiquinone] 1 beta subcomplex subunit 9 [K03965]
  NDUFB10 (102981803): NADH dehydrogenase [ubiquinone] 1 beta subcomplex subunit 10 [K03966]
  102987521: NADH dehydrogenase (ubiquinone) 1 subunit C1 [K03967]
  NDUFC1 (102988957): NADH dehydrogenase [ubiquinone] 1 subunit C1, mitochondrial [K03967]
  NDUFC2 (102981009): NADH dehydrogenase [ubiquinone] 1 subunit C2 [K03968]
  CHRM1 (102982691): muscarinic acetylcholine receptor M1 [K04129]
  CHRM3 (102989459): muscarinic acetylcholine receptor M3 [K04131]
  CHRM5 (102975642): muscarinic acetylcholine receptor M5 [K04133]
  PPP3CC (102973173): serine/threonine-protein phosphatase 2B catalytic subunit gamma isoform isoform X2 [K04348; EC 3.1.3.16]
  PPP3CB (102990815): serine/threonine-protein phosphatase 2B catalytic subunit beta isoform isoform X8 [K04348; EC 3.1.3.16]
  PPP3CA (102994784): protein phosphatase 3 catalytic subunit alpha isoform X1 [K04348; EC 3.1.3.16]
  BRAF (102986916): serine/threonine-protein kinase B-raf isoform X3 [K04365; EC 2.7.11.1]
  RAF1 (102987866): RAF proto-oncogene serine/threonine-protein kinase isoform X2 [K04366; EC 2.7.11.1]
  MAP2K1 (102992191): dual specificity mitogen-activated protein kinase kinase 1 [K04368; EC 2.7.12.2]
  MAP2K2 (102994150): dual specificity mitogen-activated protein kinase kinase 2 [K04369; EC 2.7.12.2]
  MAPK1 (102984305): mitogen-activated protein kinase 1 [K04371; EC 2.7.11.24]
  MAPK3 (102989074): mitogen-activated protein kinase 3 [K04371; EC 2.7.11.24]
  ATF4 (102984157): cyclic AMP-dependent transcription factor ATF-4 [K04374]
  MAPT (102996376): microtubule-associated protein tau isoform X1 [K04380]
  IL1A (102993910): interleukin-1 alpha [K04383]
  102990422: axin-2 [K04385]
  FAS (102985097): tumor necrosis factor receptor superfamily member 6 isoform X1 [K04390]
  CASP7 (102974187): caspase-7 [K04397; EC 3.4.22.60]
  CASP8 (102988082): caspase-8 isoform X1 [K04398; EC 3.4.22.61]
  CASP9 (102989458): caspase-9 isoform X1 [K04399; EC 3.4.22.62]
  MAP3K5 (102976909): mitogen-activated protein kinase kinase kinase 5 isoform X1 [K04426; EC 2.7.11.25]
  MAP2K7 (102991774): dual specificity mitogen-activated protein kinase kinase 7 isoform X3 [K04431; EC 2.7.12.2]
  MAPK9 (102977417): mitogen-activated protein kinase 9 isoform X1 [K04440; EC 2.7.11.24]
  MAPK10 (102984741): mitogen-activated protein kinase 10 [K04440; EC 2.7.11.24]
  MAPK8 (102996353): mitogen-activated protein kinase 8 isoform X3 [K04440; EC 2.7.11.24]
  DDIT3 (102979652): DNA damage-inducible transcript 3 protein [K04452]
  102980242: DNA damage-inducible transcript 3 protein-like [K04452]
  AKT3 (102976971): RAC-gamma serine/threonine-protein kinase isoform X3 [K04456; EC 2.7.11.1]
  AKT1 (102981524): RAC-alpha serine/threonine-protein kinase isoform X1 [K04456; EC 2.7.11.1]
  102990087: RAC-beta serine/threonine-protein kinase [K04456; EC 2.7.11.1]
  CHUK (102977668): inhibitor of nuclear factor kappa-B kinase subunit alpha isoform X2 [K04467; EC 2.7.11.10]
  PSEN1 (102996079): presenilin-1 isoform X1 [K04505; EC 3.4.23.-]
  IL1B (102994188): interleukin-1 beta [K04519]
  APP (102995649): amyloid-beta precursor protein isoform X1 [K04520]
  BACE1 (102989318): beta-secretase 1 isoform X1 [K04521; EC 3.4.23.46]
  PSEN2 (102973884): presenilin-2 isoform X3 [K04522; EC 3.4.23.-]
  APOE (102995691): apolipoprotein E [K04524]
  INS (112062628): insulin [K04526]
  SNCA (102978454): alpha-synuclein isoform X1 [K04528]
  APBB1 (102973595): amyloid beta precursor protein binding family B member 1 isoform X1 [K04529]
  LRP1 (102985019): prolow-density lipoprotein receptor-related protein 1 [K04550]
  GRM5 (102993906): metabotropic glutamate receptor 5 isoform X1 [K04604]
  102979158: guanine nucleotide-binding protein G(q) subunit alpha [K04634]
  RELA (102974198): transcription factor p65 isoform X1 [K04735]
  102990403: CHRNA7-FAM7A fusion protein [K04809]
  CACNA1C (102989784): voltage-dependent L-type calcium channel subunit alpha-1C isoform X1 [K04850]
  CACNA1D (102976068): voltage-dependent L-type calcium channel subunit alpha-1D isoform X1 [K04851]
  CACNA1F (102992313): voltage-dependent L-type calcium channel subunit alpha-1F isoform X1 [K04853]
  CACNA1S (102987099): voltage-dependent L-type calcium channel subunit alpha-1S isoform X10 [K04857]
  ITPR2 (102984842): inositol 1,4,5-trisphosphate receptor type 2 isoform X1 [K04959]
  ITPR3 (102992034): inositol 1,4,5-trisphosphate receptor type 3 isoform X1 [K04960]
  RYR3 (102995725): ryanodine receptor 3 isoform X6 [K04963]
  GRIN1 (102987558): glutamate receptor ionotropic, NMDA 1 isoform X1 [K05208]
  GRIN2B (102992015): glutamate receptor ionotropic, NMDA 2B [K05210]
  GRIN2C (102978983): glutamate receptor ionotropic, NMDA 2C isoform X1 [K05211]
  GRIN2D (102995656): glutamate receptor ionotropic, NMDA 2D [K05212]
  IL6 (102980126): interleukin-6 [K05405]
  CSF1 (102974293): macrophage colony-stimulating factor 1 isoform X5 [K05453]
  ATP2A2 (102985121): sarcoplasmic/endoplasmic reticulum calcium ATPase 2 isoform X1 [K05853; EC 7.2.2.10]
  102987197: sarcoplasmic/endoplasmic reticulum calcium ATPase 3 [K05853; EC 7.2.2.10]
  ATP2A1 (102987672): sarcoplasmic/endoplasmic reticulum calcium ATPase 1 isoform X1 [K05853; EC 7.2.2.10]
  PLCB3 (102974165): 1-phosphatidylinositol 4,5-bisphosphate phosphodiesterase beta-3 [K05858; EC 3.1.4.11]
  PLCB1 (102983015): 1-phosphatidylinositol 4,5-bisphosphate phosphodiesterase beta-1 isoform X1 [K05858; EC 3.1.4.11]
  PLCB2 (102985636): 1-phosphatidylinositol 4,5-bisphosphate phosphodiesterase beta-2 [K05858; EC 3.1.4.11]
  PLCB4 (102995357): 1-phosphatidylinositol 4,5-bisphosphate phosphodiesterase beta-4 isoform X2 [K05858; EC 3.1.4.11]
  102974857: voltage-dependent anion channel protein 1 [K05862]
  VDAC1 (102991951): voltage-dependent anion-selective channel protein 1 isoform X2 [K05862]
  102992414: voltage-dependent anion channel protein 1 [K05862]
  SLC25A5 (102975203): ADP/ATP translocase 2 [K05863]
  SLC25A31 (102978018): ADP/ATP translocase 4 [K05863]
  SLC25A6 (102985148): ADP/ATP translocase 3 [K05863]
  SLC25A4 (102990817): ADP/ATP translocase 1 [K05863]
  102996437: LOW QUALITY PROTEIN: uncharacterized protein LOC102996437 [K05863]
  PPID (102973760): peptidyl-prolyl cis-trans isomerase D isoform X5 [K05864; EC 5.2.1.8]
  102991119: LOW QUALITY PROTEIN: peptidyl-prolyl cis-trans isomerase D-like [K05864; EC 5.2.1.8]
  ADAM17 (102978565): disintegrin and metalloproteinase domain-containing protein 17 isoform X1 [K06059; EC 3.4.24.86]
  PSENEN (102986782): gamma-secretase subunit PEN-2 [K06170]
  NCSTN (102984960): nicastrin isoform X1 [K06171]
  APH1B (102989296): gamma-secretase subunit APH-1B [K06172]
  APH1A (102989463): gamma-secretase subunit APH-1A isoform X2 [K06172]
  PPP3R2 (112065477): LOW QUALITY PROTEIN: calcineurin subunit B type 2 [K06268]
  PPP3R1 (112067521): calcineurin subunit B type 1 [K06268]
  ADRM1 (102994946): proteasomal ubiquitin receptor ADRM1 [K06691]
  PSMD9 (102973365): 26S proteasome non-ATPase regulatory subunit 9 isoform X1 [K06693]
  102975107: 26S proteasome non-ATPase regulatory subunit 9 [K06693]
  ADAM10 (102975188): disintegrin and metalloproteinase domain-containing protein 10 isoform X1 [K06704; EC 3.4.24.81]
  IRS2 (112064787): insulin receptor substrate 2 isoform X2 [K07187]
  MTOR (102991493): serine/threonine-protein kinase mTOR isoform X2 [K07203; EC 2.7.11.1]
  IKBKB (102976706): inhibitor of nuclear factor kappa-B kinase subunit beta [K07209; EC 2.7.11.10]
  IKBKG (102980964): NF-kappa-B essential modulator [K07210]
  114485485: NF-kappa-B essential modulator-like isoform X1 [K07210]
  TUBAL3 (102979938): tubulin alpha chain-like 3 [K07374]
  102980636: tubulin alpha-1C chain [K07374]
  102982837: tubulin alpha-4A chain [K07374]
  TUBA8 (102987728): tubulin alpha-8 chain isoform X1 [K07374]
  102990900: tubulin alpha-1B chain [K07374]
  102990956: tubulin alpha-1D chain-like [K07374]
  102992310: tubulin alpha-3 chain [K07374]
  112064711: tubulin alpha-1B chain [K07374]
  112067146: tubulin alpha-1B chain-like [K07374]
  TUBB3 (102975630): tubulin beta-3 chain isoform X1 [K07375]
  TUBB (102979859): tubulin beta chain [K07375]
  TUBB4B (102981831): tubulin beta-4B chain isoform X1 [K07375]
  102984856: tubulin beta-2B chain-like [K07375]
  TUBB2A (102985147): tubulin beta-2A chain isoform X2 [K07375]
  TUBB1 (102986688): tubulin beta-1 chain isoform X1 [K07375]
  TUBB4A (102987503): tubulin beta-4A chain isoform X1 [K07375]
  TUBB6 (102996007): tubulin beta-6 chain [K07375]
  BACE2 (102989241): beta-secretase 2 [K07747; EC 3.4.23.45]
  KRAS (102977125): GTPase KRas isoform X1 [K07827]
  NRAS (102982641): LOW QUALITY PROTEIN: GTPase NRas [K07828]
  102992439: LOW QUALITY PROTEIN: GTPase NRas-like [K07828]
  NOX1 (102975652): LOW QUALITY PROTEIN: NADPH oxidase 1 [K08008]
  ULK2 (102987852): serine/threonine-protein kinase ULK2 isoform X2 [K08269; EC 2.7.11.1]
  102992551: autophagy-related protein 13 isoform X8 [K08331]
  112066681: LOW QUALITY PROTEIN: autophagy-related protein 13-like [K08331]
  PIK3R4 (102984787): phosphoinositide 3-kinase regulatory subunit 4 isoform X1 [K08333; EC 2.7.11.1]
  BECN2 (102976886): beclin-2 [K08334]
  BECN1 (102991892): beclin-1 [K08334]
  HSD17B10 (102982939): 3-hydroxyacyl-CoA dehydrogenase type-2 [K08683; EC 1.1.1.35, 1.1.1.178]
  102977457: cytochrome c [K08738]
  102978194: cytochrome c [K08738]
  102978471: cytochrome c [K08738]
  102980282: cytochrome c [K08738]
  102986675: cytochrome c [K08738]
  112063874: cytochrome c [K08738]
  CYCS (112066660): cytochrome c [K08738]
  ARAF (102974274): serine/threonine-protein kinase A-Raf isoform X1 [K08845; EC 2.7.11.1]
  102987670: serine/threonine-protein kinase/endoribonuclease IRE1 [K08852; EC 2.7.11.1, 3.1.26.-]
  EIF2AK3 (102981822): eukaryotic translation initiation factor 2-alpha kinase 3 isoform X1 [K08860; EC 2.7.11.1]
  CSNK1A1 (102975658): casein kinase I isoform X1 [K08957; EC 2.7.11.1]
  CSNK1E (102981665): casein kinase I isoform X1 [K08960; EC 2.7.11.1]
  XBP1 (102985576): LOW QUALITY PROTEIN: X-box-binding protein 1 [K09027]
  ATF6 (102983292): cyclic AMP-dependent transcription factor ATF-6 alpha isoform X3 [K09054]
  102979394: peptidyl-prolyl cis-trans isomerase F, mitochondrial [K09565; EC 5.2.1.8]
  KIF5B (102976660): kinesin-1 heavy chain isoform X1 [K10396; EC 5.6.1.3]
  KIF5A (102981918): kinesin heavy chain [K10396; EC 5.6.1.3]
  KIF5C (102993084): kinesin heavy chain [K10396; EC 5.6.1.3]
  KLC3 (102979365): LOW QUALITY PROTEIN: kinesin light chain 3 [K10407]
  KLC1 (102982780): LOW QUALITY PROTEIN: kinesin light chain 1 [K10407]
  KLC2 (102983908): kinesin light chain 2 isoform X1 [K10407]
  KLC4 (102996447): kinesin light chain 4 isoform X2 [K10407]
  SEM1 (102980508): 26S proteasome complex subunit SEM1 isoform X2 [K10881]
  NDUFB11 (102994019): NADH dehydrogenase [ubiquinone] 1 beta subcomplex subunit 11, mitochondrial [K11351]
  NDUFA12 (102986775): NADH dehydrogenase [ubiquinone] 1 alpha subcomplex subunit 12 [K11352]
  NDUFA13 (102984887): NADH dehydrogenase [ubiquinone] 1 alpha subcomplex subunit 13 [K11353]
  CDK5R1 (102979955): cyclin-dependent kinase 5 activator 1 [K11716]
  PTGS2 (102982708): prostaglandin G/H synthase 2 [K11987; EC 1.14.99.1]
  NOS1 (102991967): nitric oxide synthase, brain [K13240; EC 1.14.13.39]
  NOS2 (102990905): nitric oxide synthase, inducible isoform X1 [K13241; EC 1.14.13.39]
  SLC39A1 (102984018): zinc transporter ZIP1 [K14709]
  SLC39A2 (102986711): zinc transporter ZIP2 [K14709]
  SLC39A3 (102992990): zinc transporter ZIP3 isoform X1 [K14709]
  SLC39A4 (102994962): LOW QUALITY PROTEIN: zinc transporter ZIP4 [K14710]
  SLC39A5 (102979781): zinc transporter ZIP5 [K14711]
  SLC39A6 (102976953): zinc transporter ZIP6 [K14712]
  SLC39A7 (102996641): zinc transporter SLC39A7 [K14713]
  SLC39A8 (102994939): metal cation symporter ZIP8 isoform X1 [K14714]
  SLC39A9 (102994744): zinc transporter ZIP9 [K14715]
  SLC39A10 (102976250): zinc transporter ZIP10 [K14716]
  SLC39A11 (102973237): zinc transporter ZIP11 [K14717]
  SLC39A12 (129391335): zinc transporter ZIP12 isoform X1 [K14718]
  SLC39A13 (102995012): zinc transporter ZIP13 isoform X1 [K14719]
  SLC39A14 (102996182): metal cation symporter ZIP14 isoform X2 [K14720]
  VDAC2 (102995871): voltage-dependent anion-selective channel protein 2 [K15040]
  VDAC3 (102975937): voltage-dependent anion-selective channel protein 3 [K15041]
  112066461: voltage-dependent anion channel protein 3 [K15041]
  IRS1 (102992290): insulin receptor substrate 1 [K16172]
  EIF2AK2 (102977777): interferon-induced, double-stranded RNA-activated protein kinase [K16195; EC 2.7.11.1]
  102982336: insulin receptor substrate 3 [K17445]
  IRS4 (102989579): insulin receptor substrate 4 [K17446]
  RB1CC1 (102980538): RB1-inducible coiled-coil protein 1 isoform X1 [K17589]
  ATG14 (102986190): beclin 1-associated autophagy-related key regulator [K17889]
  ATG2B (102974012): autophagy-related protein 2 homolog B isoform X1 [K17906]
  ATG2A (102992862): autophagy-related protein 2 homolog A isoform X1 [K17906]
  102977297: WD repeat domain phosphoinositide-interacting protein 1 [K17908]
  WIPI2 (102989465): WD repeat domain phosphoinositide-interacting protein 2 isoform X2 [K17908]
  102989160: activating molecule in BECN1-regulated autophagy protein 1 isoform X1 [K17985]
  AGER (102976074): LOW QUALITY PROTEIN: advanced glycosylation end product-specific receptor [K19722]
  ATG101 (102992073): autophagy-related protein 101 [K19730]
  RTN4 (102974854): reticulon-4 isoform X5 [K20720]
  RTN3 (102993270): reticulon-3 [K20723]
  MCU (102979639): calcium uniporter protein, mitochondrial [K20858]
  NRBF2 (102981153): nuclear receptor-binding factor 2 [K21246]
  ULK1 (102990173): serine/threonine-protein kinase ULK1 [K21357; EC 2.7.11.1]
  SLC11A2 (102989308): natural resistance-associated macrophage protein 2 isoform X1 [K21398]
  CYBB (102993493): cytochrome b-245 heavy chain [K21421; EC 1.-.-.-]
  NOX4 (102995848): NADPH oxidase 4 isoform X3 [K21423; EC 1.6.3.-]
